NAD(+) biosynthesis in Acinetobacter defluvii

Class: Cofactor biosynthesis. Proteins placed by automatic annotation (unreviewed entries).

Sub-pathway: NAD(+) from deamido-NAD(+) (L-Gln route)
Step 1 of 1: NAD(+) synthase (glutamine-hydrolyzing) (EC 6.3.5.1). Genes: nadE (DJ533_06655, A0A2S2FBB8)
  deamido-NAD(+) + L-glutamine + ATP + H2O = L-glutamate + AMP + diphosphate + NAD(+) + H(+) [RHEA:24384]

Sub-pathway: iminoaspartate from L-aspartate (oxidase route)
Step 1 of 1: L-aspartate oxidase (EC 1.4.3.16). Genes: nadB (DJ533_13665, A0A2S2FF60)
  L-aspartate + O2 = iminosuccinate + H2O2 [RHEA:25876]

Sub-pathway: nicotinate D-ribonucleotide from nicotinate
Step 1 of 1: nicotinate phosphoribosyltransferase (EC 6.3.4.21). Genes: pncB (DJ533_17980, A0A2S2FHD1)
  5-phospho-alpha-D-ribose 1-diphosphate + nicotinate + ATP + H2O = nicotinate beta-D-ribonucleotide + ADP + phosphate + diphosphate [RHEA:36163]

Sub-pathway: quinolinate from iminoaspartate
Step 1 of 1: quinolinate synthase (EC 2.5.1.72). Genes: nadA (DJ533_05880, A0A2S2FAZ4)
  iminosuccinate + dihydroxyacetone phosphate = quinolinate + phosphate + 2 H2O + H(+) [RHEA:25888]

Sub-pathway: nicotinate D-ribonucleotide from quinolinate
Step 1 of 1: nicotinate-nucleotide diphosphorylase (carboxylating) (EC 2.4.2.19). Genes: DJ533_18190 (A0A2S2FHF4)
  nicotinate beta-D-ribonucleotide + CO2 + diphosphate = quinolinate + 5-phospho-alpha-D-ribose 1-diphosphate + 2 H(+) [RHEA:12733]
